Gut microbiome atlas model msp_1148: Benzoate degradation
Organism: unclassified Bacteroides (metagenomic species pangenome msp_1148)
4 reactions.
The model file names no subsystems; reactions are grouped by the subsystem or pathway that their identifiers have in BiGG, VMH, KEGG or MetaCyc, so a group may be only a fragment of its pathway.

reaction | equation | compartment | EC | gene rule | PMID
rxn02483: 4-Carboxymuconolactone carboxy-lyase | H+ + 4-Carboxymuconolactone <-> CO2 + 3-oxoadipate-enol-lactone | cytosol | 4.1.1.44 | - | -
rxn02144: 4-Carboxymethylbut-3-en-4-olide enol-lactonohydrolase | H2O + 3-oxoadipate-enol-lactone -> H+ + 3-Oxoadipate | cytosol | 3.1.1.24 | - | -
rxn02981: 2-Hydroxy-2-hydropyrone-4,6-dicarboxylate:NAD+ 6-oxidoreductase | NAD + 2-Hydroxy-2-hydropyrone-4,6-dicarboxylate -> NADH + H+ + 2-Pyrone-4,6-dicarboxylate | cytosol | 1.2.1.45 | - | -
rxn02982: 2-Hydroxy-2-hydropyrone-4,6-dicarboxylate:NADP+ 6-oxidoreductase | NADP + 2-Hydroxy-2-hydropyrone-4,6-dicarboxylate <-> NADPH + H+ + 2-Pyrone-4,6-dicarboxylate | cytosol | 1.2.1.45 | - | -